Organism: Streptomyces mangrovisoli. Proteins placed by automatic annotation (unreviewed entries).

Sub-pathway: (R)-pantoate from 3-methyl-2-oxobutanoate
Step 1 of 2: 3-methyl-2-oxobutanoate hydroxymethyltransferase (EC 2.1.2.11). Genes: panB (WN71_014265, A0A1J4P0B4)
  (6R)-5,10-methylene-5,6,7,8-tetrahydrofolate + 3-methyl-2-oxobutanoate + H2O = 2-dehydropantoate + (6S)-5,6,7,8-tetrahydrofolate [RHEA:11824]
Step 2 of 2: 2-dehydropantoate 2-reductase (EC 1.1.1.169). Genes: WN71_038750 (A0A1J4NLT1)
  (R)-pantoate + NADP(+) = 2-dehydropantoate + NADPH + H(+) [RHEA:16233]

Sub-pathway: beta-alanine from L-aspartate
Step 1 of 1: aspartate 1-decarboxylase (EC 4.1.1.11). Genes: panD (WN71_025700, A0A1J4NRR2)
  L-aspartate + H(+) = beta-alanine + CO2 [RHEA:19497]

Sub-pathway: (R)-pantothenate from (R)-pantoate and beta-alanine
Step 1 of 1: pantoate--beta-alanine ligase (AMP-forming) (EC 6.3.2.1). Genes: panC (WN71_021645, A0A1J4NXJ1)
  (R)-pantoate + beta-alanine + ATP = (R)-pantothenate + AMP + diphosphate + H(+) [RHEA:10912]

Pathway: (R)-pantothenate biosynthesis (cofactor biosynthesis) in Streptomyces mangrovisoli.
